Glycolysis / Gluconeogenesis in Pedosphaera parvula Ellin514
Subsystem of EMBL GEMs Pedosphaera parvula Ellin514, a genome-scale metabolic model of Pedosphaera parvula Ellin514. It holds 23 reactions and 32 genes.
The model file names no subsystems; reactions are grouped by the subsystem or pathway that their identifiers have in BiGG, VMH, KEGG or MetaCyc, so a group may be only a fragment of its pathway.

reaction | equation | compartment | EC | gene rule | PMID
Alcohol dehydrogenase (ethanol, NADP) | Ethanol + NADP+ <=> Acetaldehyde + H+ + NADPH | cytosol | 1.1.1.1, 1.1.1.184, 1.1.1.2 | WP_007417639.1 or WP_040546926.1 | -
Enolase | D-Glycerate 2-phosphate <=> H2O + Phosphoenolpyruvate | cytosol | 4.2.1.11 | WP_007415940.1 | -
Pyruvate kinase | ADP + H+ + Phosphoenolpyruvate => ATP + Pyruvate | cytosol | 2.7.1.40 | WP_007415283.1 or WP_007418887.1 | -
Pyruvate dehydrogenase | CoA + NAD+ + Pyruvate => Acetyl-CoA + CO2 + NADH | cytosol | 2.3.1.12 | (WP_007417152.1 and WP_040549811.1 and WP_085998888.1) or (WP_007417159.1 and WP_040549811.1 and WP_085998888.1) | -
Pyruvate-ferredoxin oxidoreductase | CoA + Pyruvate + 2 Oxidized ferredoxin => Acetyl-CoA + CO2 + H+ + 2 Reduced ferredoxin | cytosol | 1.2.7.1, 1.2.7.11 | - | -
Phosphoenolpyruvate synthase | ATP + H2O + Pyruvate => AMP + 2 H+ + Phosphoenolpyruvate + Phosphate | cytosol | 2.7.9.2 | WP_007413605.1 | -
Fructose-bisphosphate aldolase | D-Fructose 1,6-bisphosphate <=> Dihydroxyacetone phosphate + Glyceraldehyde 3-phosphate | cytosol | 4.1.2.13 | WP_007416953.1 or WP_007418375.1 | -
Triose-phosphate isomerase | Dihydroxyacetone phosphate <=> Glyceraldehyde 3-phosphate | cytosol | 5.3.1.1 | WP_007415151.1 or WP_007415152.1 | -
Fructose 6-phosphate aldolase | D-Fructose 6-phosphate <=> Dihydroxyacetone + Glyceraldehyde 3-phosphate | cytosol | 4.1.2 | - | -
Glyceraldehyde-3-phosphate dehydrogenase | Glyceraldehyde 3-phosphate + NAD+ + Phosphate <=> 3-Phospho-D-glyceroyl phosphate + H+ + NADH | cytosol | 1.2.1.59 | WP_007415158.1 | -
Phosphoglycerate kinase | 3-Phospho-D-glycerate + ATP <=> 3-Phospho-D-glyceroyl phosphate + ADP | cytosol | 2.7.2.3 | WP_007415151.1 | -
Glucose-1-phosphatase | D-Glucose 1-phosphate + H2O => D-Glucose + Phosphate | periplasm | 3.1.3.10 | WP_007417314.1 | -
Glycine-cleavage complex | NAD+ + Dihydrolipolprotein => H+ + NADH + Lipoylprotein | cytosol | 1.8.1.4 | WP_007416091.1 or WP_007417152.1 or WP_007417159.1 | -
PEPCK re | GTP + Oxaloacetate => CO2 + GDP + Phosphoenolpyruvate | cytosol | 4.1.1.32 | WP_007415570.1 | -
Phosphoglycerate mutase | D-Glycerate 2-phosphate <=> 3-Phospho-D-glycerate | cytosol | 5.4.2.12 | WP_007415101.1 or WP_007415868.1 or WP_007417265.1 | -
Glucose-6-phosphate phosphatase | D-Glucose 6-phosphate + H2O => D-Glucose + Phosphate | cytosol | 3.1.3.9 | WP_007418828.1 | -
Hexokinase (D-glucose:ATP) | ATP + D-Glucose => ADP + D-Glucose 6-phosphate + H+ | cytosol | 2.7.1.2 | WP_007415090.1 or WP_007416988.1 or WP_007417261.1 or WP_007418829.1 | -
Glucose-6-phosphate isomerase | D-Glucose 6-phosphate <=> D-Fructose 6-phosphate | cytosol | 5.3.1.9 | WP_007414257.1 | -
1,4-alpha-glucan branching enzyme (glycogen -> bglycogen) | Glycogen => Branching glycogen | cytosol | 2.4.1.18 | WP_007414396.1 | -
Glycogen debranching enzyme (bglycogen -> glycogen) | Branching glycogen => Glycogen | cytosol | 2.4.1.18 | - | -
Glycogen phosphorylase | Glycogen + Phosphate => D-Glucose 1-phosphate | cytosol | - | WP_007414396.1 or WP_007418518.1 or WP_007418919.1 | -
Glucose-1-phosphate adenylyltransferase | ATP + D-Glucose 1-phosphate + H+ => ADPglucose + Diphosphate | cytosol | 2.7.7.27 | WP_007417314.1 | -
Glycogen synthase (ADPGlc) | ADPglucose => ADP + Glycogen + H+ | cytosol | 2.4.1.21 | WP_007414019.1 or WP_007414907.1 | -

Genes: WP_007417639.1, WP_040546926.1, WP_007415940.1, WP_007416953.1, WP_007418375.1, WP_007417314.1, WP_007418828.1, WP_007415158.1, WP_007416091.1, WP_007417152.1, WP_007417159.1, WP_007414396.1, WP_007418518.1, WP_007418919.1, WP_007414019.1, WP_007414907.1, WP_007415090.1, WP_007416988.1, WP_007417261.1, WP_007418829.1, WP_040549811.1, WP_085998888.1, WP_007415570.1, WP_007414257.1, WP_007415151.1, WP_007415101.1, WP_007415868.1, WP_007417265.1, WP_007413605.1, WP_007415283.1, WP_007418887.1, WP_007415152.1